Dimethylallyl diphosphate biosynthesis in Marininema halotolerans

Class: Isoprenoid biosynthesis. Proteins placed by automatic annotation (unreviewed entries).

Sub-pathway: dimethylallyl diphosphate from (2E)-4-hydroxy-3-methylbutenyl diphosphate
Step 1 of 1: 4-hydroxy-3-methylbut-2-enyl diphosphate reductase (EC 1.17.7.4). Genes: ispH (SAMN05444972_101122, A0A1I6NTZ1)
  isopentenyl diphosphate + 2 oxidized [2Fe-2S]-[ferredoxin] + H2O = (2E)-4-hydroxy-3-methylbut-2-enyl diphosphate + 2 reduced [2Fe-2S]-[ferredoxin] + 2 H(+) [RHEA:24488]
  dimethylallyl diphosphate + 2 oxidized [2Fe-2S]-[ferredoxin] + H2O = (2E)-4-hydroxy-3-methylbut-2-enyl diphosphate + 2 reduced [2Fe-2S]-[ferredoxin] + 2 H(+) [RHEA:24825]
